Organism: Medicago truncatula
Source: MapMan bin assignment (PLAZA 5.0)

Genes assigned to this bin (1):
- Medtr7g080117

MapMan bin: Coenzyme metabolism > FMN/FAD biosynthesis > pyrimidine reductase (PyrR)
Identifier: 7.10.5
Parent bin: Coenzyme metabolism > FMN/FAD biosynthesis
